# Phenylalanine metabolism - Rahnella victoriana
KEGG pathway rvc00360
Organism: Rahnella victoriana (Prokaryotes > Bacteria > Enterobacteria > Rahnella)
Genes are placed on KEGG's reference pathway by orthology. The organism may not use every step.
Class: Metabolism > Amino acid metabolism

[Reactions]
Phenylpyruvate <=> L-Phenylalanine. L-Phenylalanine + 2-Oxoglutarate <=> Phenylpyruvate + L-Glutamate (R00694, EC 2.6.1.1, 2.6.1.57, 2.6.1.9). Catalysed by aspartate aminotransferase: J9880_15860; aspartate aminotransferase: J9880_15365; histidinol-phosphate aminotransferase: hisC (J9880_16725); aromatic-amino-acid transaminase: J9880_05860.
D-Phenylalanine => Phenylpyruvate. D-Phenylalanine + H2O + Quinone <=> Phenylpyruvate + Ammonia + Hydroquinone (R01374, EC 1.4.5.1). Catalysed by D-amino-acid dehydrogenase: J9880_19290.
D-Phenylalanine <=> Phenylpyruvate. D-Phenylalanine + 2-Oxoglutarate <=> Phenylpyruvate + D-Glutamate (R01582, EC 2.6.1.21). Catalysed by D-alanine transaminase: J9880_17600.
L-Phenylalanine => N-Acetyl-L-phenylalanine. Acetyl-CoA + L-Phenylalanine <=> CoA + N-Acetyl-L-phenylalanine (R00693, EC 2.3.1.53). Catalysed by L-phenylalanine/L-methionine N-acetyltransferase: J9880_08710.
L-Phenylalanine => 2-Phenylacetamide. L-Phenylalanine + Oxygen <=> 2-Phenylacetamide + CO2 (R00698, EC 1.11.1.21). Catalysed by catalase-peroxidase: katG (J9880_20450).
Phenylethyl alcohol <=> Phenylacetaldehyde. Phenylethyl alcohol + NAD+ <=> Phenylacetaldehyde + NADH + H+ (R02611, EC 1.1.1.90). Catalysed by aryl-alcohol dehydrogenase: J9880_14720.
